# Nucleotide metabolism > pyrimidines > catabolism > pseudouridine catabolic pathway > pseudouridine monophosphate glycosylase (PUMY)

Organism: Lotus japonicus
Source: MapMan bin assignment (PLAZA 5.0)

Genes assigned to this bin (1):
- Lj3g0017854

Identifier: 6.2.4.7.2
Parent bin: Nucleotide metabolism > pyrimidines > catabolism > pseudouridine catabolic pathway
